Tyrosine metabolism in Streptomyces roseoverticillatus NRRL B 3500
Subsystem of EMBL GEMs Streptomyces roseoverticillatus NRRL B 3500, a genome-scale metabolic model of Streptomyces roseoverticillatus NRRL B 3500. It holds 6 reactions and 6 genes.
The model file names no subsystems; reactions are grouped by the subsystem or pathway that their identifiers have in BiGG, VMH, KEGG or MetaCyc, so a group may be only a fragment of its pathway.

- 3-(4-Hydroxyphenyl)pyruvate + O2 => CO2 + Homogentisate in the cytosol. 4 Hydroxyphenylpyruvateoxygen oxidoreductase (EC 1.13.11.27), encoded by WP_030369432.1.
- O2 + Homogentisate => H+ + 4 Maleylacetoacetate in the cytosol. Homogentisateoxygen 1 2 oxidoreductase  decyclizing (EC 1.13.11.5), encoded by WP_030367579.1.
- 4 Maleylacetoacetate => 4 Fumarylacetoacetate in the cytosol. Maleylacetoacetate isomerase (EC 5.2.1.2), no gene assigned.
- H2O + 4 Fumarylacetoacetate => Acetoacetate + Fumarate + H+ in the cytosol. Fumarylacetoacetase (EC 3.7.1.2), encoded by WP_030368468.1.
- H2O + NAD+ + 2-Hydroxy-5-carboxymethylmuconate-Semialdehyde => 2 H+ + NADH + 5-Carboxymethyl-2-hydroxymuconate in the cytosol. 4 carboxy 2 hydroxymuconate 6 semialdehyde dehydrogenase (EC 1.2.1.60), no gene assigned.
- 2-Hydroxyhepta-2-4-dienedioate <=> 2-Oxohept-3-ene-1,7-dioate in the cytosol. 2-hydroxyhepta-2,4-diene-1,7-dioate isomerase, encoded by WP_030369289.1 or WP_030369470.1 or WP_052393093.1.

Genes: WP_030369432.1, WP_030368468.1, WP_030367579.1, WP_030369289.1, WP_030369470.1, WP_052393093.1